Pathway: Riboflavin metabolism - Gossypium hirsutum (upland cotton)
KEGG pathway ghi00740
Organism: Gossypium hirsutum (upland cotton) (Eukaryotes > Plants > Eudicots > Mallow family)
Genes are placed on KEGG's reference pathway by orthology. The organism may not use every step.
Class: Metabolism > Metabolism of cofactors and vitamins

## Riboflavin biosynthesis, plants and bacteria, GTP => riboflavin/FMN/FAD (module M00125, complete in this genome)
(1) GTP => 2,5-Diamino-6-(5-phospho-D-ribosylamino)pyrimidin-4(3H)-one. GTP + 4 H2O <=> Formate + 2,5-Diamino-6-(5-phospho-D-ribosylamino)pyrimidin-4(3H)-one + 2 Orthophosphate (R00425, EC 3.5.4.25). Catalysed by 3,4-dihydroxy 2-butanone 4-phosphate synthase / GTP cyclohydrolase II: 107887532, 107898789, 107908940, 107949144, 107950290, 121221463.
(2) 2,5-Diamino-6-(5-phospho-D-ribosylamino)pyrimidin-4(3H)-one => 5-Amino-6-(5'-phosphoribosylamino)uracil. 2,5-Diamino-6-(5-phospho-D-ribosylamino)pyrimidin-4(3H)-one + H2O <=> 5-Amino-6-(5'-phosphoribosylamino)uracil + Ammonia (R03459, EC 3.5.4.26). Catalysed by diaminohydroxyphosphoribosylaminopyrimidine deaminase / 5-amino-6-(5-phosphoribosylamino)uracil reductase: 107909100, 107922026, 107928372, 107930493.
(3) 5-Amino-6-(5'-phosphoribosylamino)uracil => 5-Amino-6-(5'-phospho-D-ribitylamino)uracil. 5-Amino-6-(5'-phospho-D-ribitylamino)uracil + NADP+ <=> 5-Amino-6-(5'-phosphoribosylamino)uracil + NADPH + H+ (R03458, EC 1.1.1.193). Catalysed by diaminohydroxyphosphoribosylaminopyrimidine deaminase / 5-amino-6-(5-phosphoribosylamino)uracil reductase: 107909100, 107922026, 107928372, 107930493.
(4) 5-Amino-6-(5'-phospho-D-ribitylamino)uracil => 5-Amino-6-(1-D-ribitylamino)uracil. 5-Amino-6-(5'-phospho-D-ribitylamino)uracil + H2O <=> 5-Amino-6-(1-D-ribitylamino)uracil + Orthophosphate (R07280, EC 3.1.3.104). Catalysed by FMN hydrolase / 5-amino-6-(5-phospho-D-ribitylamino)uracil phosphatase: 107924837, 107950577; 5-amino-6-(5-phospho-D-ribitylamino)uracil phosphatase: 107920623, 107922580, 107929305, 107963776.
(5) New starting compound: D-Ribulose 5-phosphate => L-3,4-Dihydroxybutan-2-one 4-phosphate. D-Ribulose 5-phosphate <=> L-3,4-Dihydroxybutan-2-one 4-phosphate + Formate (R07281, EC 4.1.99.12). Catalysed by 3,4-dihydroxy 2-butanone 4-phosphate synthase / GTP cyclohydrolase II: 107887532, 107898789, 107908940, 107949144, 107950290, 121221463.
(6) 5-Amino-6-(1-D-ribitylamino)uracil + L-3,4-Dihydroxybutan-2-one 4-phosphate => 6,7-Dimethyl-8-(D-ribityl)lumazine. 5-Amino-6-(1-D-ribitylamino)uracil + L-3,4-Dihydroxybutan-2-one 4-phosphate <=> 6,7-Dimethyl-8-(D-ribityl)lumazine + 2 H2O + Orthophosphate (R04457, EC 2.5.1.78). Catalysed by 6,7-dimethyl-8-ribityllumazine synthase: 107898667, 107904594, 107923260, 107933330.
(7) 6,7-Dimethyl-8-(D-ribityl)lumazine => Riboflavin. 2 6,7-Dimethyl-8-(D-ribityl)lumazine <=> Riboflavin + 5-Amino-6-(1-D-ribitylamino)uracil (R00066, EC 2.5.1.9). Catalysed by riboflavin synthase: 107889498, 107891252.
(8) Riboflavin => FMN. ATP + Riboflavin <=> ADP + FMN (R00549, EC 2.7.1.26). Catalysed by riboflavin kinase / FMN hydrolase: 107922729, 107938209.
(9) FMN => FAD. ATP + FMN <=> Diphosphate + FAD (R00161, EC 2.7.7.2). Catalysed by FAD synthetase: 107898875, 107949010.

## Further reactions
* FMN => Riboflavin. FMN + H2O <=> Riboflavin + Orthophosphate (R00548, EC 3.1.3.102, 3.1.3.2). Catalysed by tartrate-resistant acid phosphatase type 5: 107887619, 107888164, 107904693, 107908432, 107922472, 107922899, 107934526, 107961443, 107961536; FMN hydrolase / 5-amino-6-(5-phospho-D-ribitylamino)uracil phosphatase: 107924837, 107950577; riboflavin kinase / FMN hydrolase: 107922729, 107938209.
* FAD => FMN. FAD + H2O <=> AMP + FMN (R00160, EC 3.6.1.18, 3.6.1.9). Catalysed by ectonucleotide pyrophosphatase/phosphodiesterase family member 1/3: 107887253, 107901121, 107907144, 107937730; ADP-ribose/FAD diphosphatase: 107887230, 107889499, 107891253, 121203763.
* Prenol => Dimethylallyl phosphate. Prenol + ATP <=> Dimethylallyl phosphate + ADP (R12897, EC 2.7.1.-). Catalysed by hydroxyethylthiazole kinase: 107915071, 121208368.

## Compounds on the reference map, across all species
FAD; GTP; FMN; D-Ribulose 5-phosphate; Dimethylallyl diphosphate; Riboflavin; Ribitol; Reduced riboflavin; 5-Amino-6-(5'-phosphoribosylamino)uracil; 2,5-Diamino-6-(5-phospho-D-ribosylamino)pyrimidin-4(3H)-one; FADH2; Prenol; Lumichrome; Reduced FMN; Dimethylbenzimidazole; 6,7-Dimethyl-8-(D-ribityl)lumazine; 5-Amino-6-(5'-phospho-D-ribitylamino)uracil; 5-Amino-6-(1-D-ribitylamino)uracil; 7-Hydroxy-6-methyl-8-ribityllumazine; L-3,4-Dihydroxybutan-2-one 4-phosphate; 2-Amino-5-formylamino-6-(5-phospho-D-ribosylamino)pyrimidin-4(3H)-one; 2,5-Diamino-6-(5-phospho-D-ribitylamino)pyrimidin-4(3H)-one; Dimethylallyl phosphate; Prenylated FMNH2

## Modules complete in this genome
* Riboflavin biosynthesis, plants and bacteria, GTP => riboflavin/FMN/FAD (M00125)

## Related pathways
* Pentose phosphate pathway; Pentose and glucuronate interconversions; Purine metabolism; Porphyrin metabolism; Terpenoid backbone biosynthesis
